Arachidonic acid metabolism - Chlamydotis macqueenii (Macqueen's bustard)
KEGG pathway cmac00590
Organism: Chlamydotis macqueenii (Macqueen's bustard) (Eukaryotes > Animals > Birds > other Neoaves)
Derived from the reference map by orthology, which does not show that the pathway is active here.
Class: Metabolism > Lipid metabolism

## Reactions
- Phosphatidylcholine <=> Arachidonate. Phosphatidylcholine + H2O <=> 1-Acyl-sn-glycero-3-phosphocholine + Arachidonate (R01317, EC 3.1.1.4). Catalysed by secretory phospholipase A2: PLA2G10 (104483988), PLA2G12B (104479548), 104484482, 104484485, 104484486, PLA2G12A (104476966), 104481870, PLA2G1B (104478056); cytosolic phospholipase A2: PLA2G4F (104478126), 104479676, 104479677, 104479783, PLA2G4A (104486295), 104487005, 104487006, 104477947, 104477948; calcium-independent phospholipase A2: PLA2G6 (104481457).
- Arachidonate => Prostaglandin G2. Arachidonate + 2 Oxygen <=> Prostaglandin G2 (R01590, EC 1.14.99.1). Catalysed by prostaglandin-endoperoxide synthase 1: 104474481; prostaglandin-endoperoxide synthase 2: PTGS2 (104473824).
- Prostaglandin G2 => Prostaglandin H2. Prostaglandin H2 + Acceptor + H2O <=> Prostaglandin G2 + Reduced acceptor (R00073, EC 1.14.99.1). Catalysed by prostaglandin-endoperoxide synthase 1: 104474481; prostaglandin-endoperoxide synthase 2: PTGS2.
- Prostaglandin F2alpha => 15-Keto-prostaglandin F2alpha. Prostaglandin F2alpha + NAD+ <=> 15-Keto-prostaglandin F2alpha + NADH + H+ (R02683, EC 1.1.1.141). Catalysed by 15-hydroxyprostaglandin dehydrogenase (NAD): HPGD (104475968).
- Prostaglandin H2 <=> Prostaglandin E2 (R02265, EC 5.3.99.3). Catalysed by microsomal prostaglandin-E synthase 2: PTGES2 (104474259); microsomal prostaglandin-E synthase 1: PTGES (104479760).
- Prostaglandin E2 => (5Z,13E)-11alpha-Hydroxy-9,15-dioxoprost-5,13-dienoate. Prostaglandin E2 + NAD+ <=> (5Z,13E)-11alpha-Hydroxy-9,15-dioxoprost-5,13-dienoate + NADH + H+ (R02580, EC 1.1.1.141). Catalysed by 15-hydroxyprostaglandin dehydrogenase (NAD): HPGD.
- (5Z,13E)-11alpha-Hydroxy-9,15-dioxoprost-5,13-dienoate => (5Z)-11alpha-Hydroxy-9,15-dioxoprostanoate. (5Z)-11alpha-Hydroxy-9,15-dioxoprostanoate + NAD+ <=> (5Z,13E)-11alpha-Hydroxy-9,15-dioxoprost-5,13-dienoate + NADH + H+ (R04556, EC 1.3.1.48). Catalysed by prostaglandin reductase 3: PTGR3 (104480568); prostaglandin reductase 1: PTGR1 (104486641); prostaglandin reductase 2: PTGR2 (104474301).
- (5Z,13E)-11alpha-Hydroxy-9,15-dioxoprost-5,13-dienoate => (5Z)-11alpha-Hydroxy-9,15-dioxoprostanoate. (5Z)-11alpha-Hydroxy-9,15-dioxoprostanoate + NADP+ <=> (5Z,13E)-11alpha-Hydroxy-9,15-dioxoprost-5,13-dienoate + NADPH + H+ (R04557, EC 1.3.1.48). Catalysed by prostaglandin reductase 3: PTGR3; prostaglandin reductase 1: PTGR1; prostaglandin reductase 2: PTGR2.
- Prostaglandin E2 => Prostaglandin F2alpha. Prostaglandin F2alpha + NADP+ <=> Prostaglandin E2 + NADPH + H+ (R02581, EC 1.1.1.184, 1.1.1.189). Catalysed by carbonyl reductase 1: CBR1 (104480642).
- Prostaglandin H2 <=> Prostaglandin D2 (R02266, EC 5.3.99.2). Catalysed by prostaglandin-H2 D-isomerase: 104487755.
- Prostaglandin H2 <=> Thromboxane A2 (R02268, EC 5.3.99.5). Catalysed by thromboxane-A synthase: TBXAS1 (104476504).
- 15(S)-HPETE <=> 15H-11,12-EETA (R07042, EC 1.14.14.1). Catalysed by cytochrome P450 family 2 subfamily C: 104476783; cytochrome P450 family 2 subfamily J: 104478964, 104484601.
- 15H-11,12-EETA => 11,12,15-THETA. 15H-11,12-EETA + H2O <=> 11,12,15-THETA (R07044, EC 1.14.14.1). Catalysed by cytochrome P450 family 2 subfamily J: 104478964, 104484601.
- 15(S)-HPETE <=> 11H-14,15-EETA (R07043, EC 1.14.14.1). Catalysed by cytochrome P450 family 2 subfamily C: 104476783; cytochrome P450 family 2 subfamily J: 104478964, 104484601.
- 11H-14,15-EETA => 11,14,15-THETA. 11H-14,15-EETA + H2O <=> 11,14,15-THETA (R07045, EC 1.14.14.1). Catalysed by cytochrome P450 family 2 subfamily J: 104478964, 104484601.
- Arachidonate => 5(S)-HPETE. Arachidonate + Oxygen <=> 5(S)-HPETE (R01595, EC 1.13.11.34). Catalysed by arachidonate 5-lipoxygenase: ALOX5 (104486519).
- 5(S)-HPETE => Leukotriene A4. 5(S)-HPETE <=> Leukotriene A4 + H2O (R03058, EC 1.13.11.34). Catalysed by arachidonate 5-lipoxygenase: ALOX5.
- Leukotriene A4 => Leukotriene B4. Leukotriene A4 + H2O <=> Leukotriene B4 (R03057, EC 3.3.2.6). Catalysed by leukotriene-A4 hydrolase: LTA4H (104476540).
- Leukotriene B4 => 12-Keto-leukotriene B4. Leukotriene B4 + NAD+ <=> 12-Keto-leukotriene B4 + H+ + NADH (R03863, EC 1.3.1.48). Catalysed by prostaglandin reductase 3: PTGR3; prostaglandin reductase 1: PTGR1; prostaglandin reductase 2: PTGR2.
- Leukotriene B4 => 12-Keto-leukotriene B4. Leukotriene B4 + NADP+ <=> 12-Keto-leukotriene B4 + H+ + NADPH (R03864, EC 1.3.1.48). Catalysed by prostaglandin reductase 3: PTGR3; prostaglandin reductase 1: PTGR1; prostaglandin reductase 2: PTGR2.
- Leukotriene A4 => Leukotriene C4. Leukotriene A4 + Glutathione <=> Leukotriene C4 (R03059, EC 4.4.1.20). Catalysed by leukotriene-C4 synthase: 104487068, LTC4S (104475127).
- Leukotriene C4 => Leukotriene D4. Leukotriene C4 + H2O <=> Leukotriene D4 + L-Glutamate (R09875, EC 3.4.19.14). Catalysed by gamma-glutamyltranspeptidase / glutathione hydrolase / leukotriene-C4 hydrolase: GGT1 (104487661), GGT5 (104487662).
- Arachidonate => 20-HETE. Arachidonate + [Reduced NADPH---hemoprotein reductase] + Oxygen <=> 20-HETE + [Oxidized NADPH---hemoprotein reductase] + H2O (R07041, EC 1.14.14.80). Catalysed by long-chain fatty acid omega-monooxygenase: CYP2U1 (104480097).
- Arachidonate => 19(S)-HETE. Arachidonate + [Reduced NADPH---hemoprotein reductase] + Oxygen <=> 19(S)-HETE + [Oxidized NADPH---hemoprotein reductase] + H2O (R07046, EC 1.14.14.1, 1.14.14.80). Catalysed by cytochrome P450 family 2 subfamily J: 104478964, 104484601; long-chain fatty acid omega-monooxygenase: CYP2U1.
- Arachidonate => 14,15-EET. Arachidonate + Oxygen + NADPH + H+ <=> 14,15-EET + NADP+ + H2O (R07048, EC 1.14.14.1). Catalysed by cytochrome P450 family 2 subfamily C: 104476783; cytochrome P450 family 2 subfamily J: 104478964, 104484601.
- Arachidonate => 11,12-EET. Arachidonate + Oxygen + NADPH + H+ <=> 11,12-EET + NADP+ + H2O (R07050, EC 1.14.14.1). Catalysed by cytochrome P450 family 2 subfamily C: 104476783; cytochrome P450 family 2 subfamily J: 104478964, 104484601.
- Arachidonate => 8,9-EET. Arachidonate + Oxygen + NADPH + H+ <=> 8,9-EET + NADP+ + H2O (R07051, EC 1.14.14.1). Catalysed by cytochrome P450 family 2 subfamily C: 104476783; cytochrome P450 family 2 subfamily J: 104478964, 104484601.
- Arachidonate => 5,6-EET. Arachidonate + Oxygen + NADPH + H+ <=> 5,6-EET + NADP+ + H2O (R07052, EC 1.14.14.1). Catalysed by cytochrome P450 family 2 subfamily C: 104476783; cytochrome P450 family 2 subfamily J: 104478964, 104484601.
- Arachidonate => 16(R)-HETE. Arachidonate + Oxygen + NADPH + H+ <=> 16(R)-HETE + NADP+ + H2O (R07054, EC 1.14.14.1). Catalysed by cytochrome P450 family 2 subfamily C: 104476783.
